Organism: Spirodela polyrhiza
Source: SpirodelaCyc enzyme list, placed on PMN pathways by enzyme name (computationally predicted pathway/genome database)

Steps:
1. umbelliferone + prenyl diphosphate => demethylsuberosin + diphosphate (EC 2.5.1.-)
   no enzyme is linked to this step in the database
   follows step 5
2. demethylsuberosin + dioxygen + NADPH => (+)-marmesin + NADP+ + H2O (EC 1.14.14.66)
   no enzyme is linked to this step in the database
3. (+)-marmesin + NADPH + dioxygen => psoralen + NADP+ + acetone + H2O (EC 1.14.14.141)
   enzyme: psoralen synthase, encoded by SPIPO5G0055700, SPIPO13G0039800
4. psoralen + NADPH + H2O => bergaptol + NADP+
   no enzyme is linked to this step in the database
5. bergaptol + S-adenosyl-L-methionine => bergapten + S-adenosyl-L-homocysteine (EC 2.1.1.69)
   no enzyme is linked to this step in the database

Genes (2): SPIPO5G0055700, SPIPO13G0039800

The pathway described above is: linear furanocoumarin biosynthesis

Identifier: PWY-5365
Pathway class: Coumarins Biosynthesis
Expected taxonomic range: Magnoliophyta
Evidence in the reference record: computational

Summary (from the reference record of this pathway):
Linear furanocoumarin biosynthesis is stimulated by fungal elicitors [PMID 6682038, 8062387] and stresses, such as wounding or acid fog, and serve to reinforce the cell wall. Biosynthesis of bergapten is the last fully elucidated step in this biosynthetic pathway. Further hydoxylated and methyl ester forms are known to be produced through a series of as yet unidentified reactions.
